UMP biosynthesis via de novo pathway in Rhipicephalus pulchellus

Class: Pyrimidine metabolism. Proteins placed by automatic annotation (unreviewed entries).

Sub-pathway: (S)-dihydroorotate from bicarbonate
Step 2 of 3: aspartate carbamoyltransferase (EC 2.1.3.2); carbamoyl-phosphate synthase (glutamine-hydrolyzing) (EC 6.3.5.5); carbamoyl-phosphate synthase (ammonia) (EC 6.3.4.16); glutaminase (EC 3.5.1.2). Genes: L7MGQ8
  carbamoyl phosphate + L-aspartate = N-carbamoyl-L-aspartate + phosphate + H(+) [RHEA:20013]
  hydrogencarbonate + L-glutamine + 2 ATP + H2O = carbamoyl phosphate + L-glutamate + 2 ADP + phosphate + 2 H(+) [RHEA:18633]
  hydrogencarbonate + NH4(+) + 2 ATP = carbamoyl phosphate + 2 ADP + phosphate + 2 H(+) [RHEA:18029]
  L-glutamine + H2O = L-glutamate + NH4(+) [RHEA:15889]
Step 2 of 3: aspartate carbamoyltransferase (EC 2.1.3.2); carbamoyl-phosphate synthase (glutamine-hydrolyzing) (EC 6.3.5.5); dihydroorotase (EC 3.5.2.3); carbamoyl-phosphate synthase (ammonia) (EC 6.3.4.16); glutaminase (EC 3.5.1.2). Genes: L7M0Y6
  carbamoyl phosphate + L-aspartate = N-carbamoyl-L-aspartate + phosphate + H(+) [RHEA:20013]
  hydrogencarbonate + L-glutamine + 2 ATP + H2O = carbamoyl phosphate + L-glutamate + 2 ADP + phosphate + 2 H(+) [RHEA:18633]
  (S)-dihydroorotate + H2O = N-carbamoyl-L-aspartate + H(+) [RHEA:24296]
  hydrogencarbonate + NH4(+) + 2 ATP = carbamoyl phosphate + 2 ADP + phosphate + 2 H(+) [RHEA:18029]
  L-glutamine + H2O = L-glutamate + NH4(+) [RHEA:15889]

Sub-pathway: orotate from (S)-dihydroorotate (quinone route)
Step 1 of 1: dihydroorotate dehydrogenase (quinone) (EC 1.3.5.2). Genes: L7LU79, L7LZA5
  (S)-dihydroorotate + a quinone = orotate + a quinol [RHEA:30187]

Not placed at a step:
Other members. Genes: L7M7C7, L7MMN6
